A KEGG organism pathway
Organism: Beijerinckia indica (Prokaryotes > Bacteria > Alphaproteobacteria > Beijerinckia)
The steps and any description are KEGG's general ones. This genome's genes are matched to them by orthology.

Reaction sequence 1:
1. D-Fructose 6-phosphate => D-Glucosamine 6-phosphate. L-Glutamine + D-Fructose 6-phosphate <=> L-Glutamate + D-Glucosamine 6-phosphate (R00768, EC 2.6.1.16). Catalysed by glutamine---fructose-6-phosphate transaminase (isomerizing): Bind_1801.
2. D-Glucosamine 6-phosphate <=> alpha-D-Glucosamine 1-phosphate. alpha-D-Glucosamine 1-phosphate <=> D-Glucosamine 6-phosphate (R02060, EC 5.4.2.10). Catalysed by phosphoglucosamine mutase: Bind_3635.
3. alpha-D-Glucosamine 1-phosphate => N-Acetyl-alpha-D-glucosamine 1-phosphate. Acetyl-CoA + alpha-D-Glucosamine 1-phosphate <=> CoA + N-Acetyl-alpha-D-glucosamine 1-phosphate (R05332, EC 2.3.1.157). Catalysed by bifunctional UDP-N-acetylglucosamine pyrophosphorylase / glucosamine-1-phosphate N-acetyltransferase: Bind_1802.
4. N-Acetyl-alpha-D-glucosamine 1-phosphate => UDP-N-acetyl-alpha-D-glucosamine. UTP + N-Acetyl-alpha-D-glucosamine 1-phosphate <=> Diphosphate + UDP-N-acetyl-alpha-D-glucosamine (R00416, EC 2.7.7.23). Catalysed by bifunctional UDP-N-acetylglucosamine pyrophosphorylase / glucosamine-1-phosphate N-acetyltransferase: Bind_1802.
5. UDP-N-acetyl-alpha-D-glucosamine => UDP-N-acetyl-3-(1-carboxyvinyl)-D-glucosamine. Phosphoenolpyruvate + UDP-N-acetyl-alpha-D-glucosamine <=> UDP-N-acetyl-3-(1-carboxyvinyl)-D-glucosamine + Orthophosphate (R00660, EC 2.5.1.7). Catalysed by UDP-N-acetylglucosamine 1-carboxyvinyltransferase: Bind_2720.
6. UDP-N-acetyl-3-(1-carboxyvinyl)-D-glucosamine => UDP-N-acetylmuramate. UDP-N-acetylmuramate + NAD+ <=> UDP-N-acetyl-3-(1-carboxyvinyl)-D-glucosamine + NADH + H+ (R03191, EC 1.3.1.98). Catalysed by UDP-N-acetylmuramate dehydrogenase: Bind_0694. Alternatively: UDP-N-acetylmuramate + NADP+ <=> UDP-N-acetyl-3-(1-carboxyvinyl)-D-glucosamine + NADPH + H+ (R03192, EC 1.3.1.98). Catalysed by UDP-N-acetylmuramate dehydrogenase: Bind_0694.

Reaction sequence 2:
1. alpha-D-Glucose => alpha-D-Glucose 6-phosphate. ATP + alpha-D-Glucose <=> ADP + alpha-D-Glucose 6-phosphate (R01786, EC 2.7.1.2). Catalysed by glucokinase: Bind_2915, Bind_3293.
2. alpha-D-Glucose 6-phosphate <=> D-Glucose 1-phosphate. D-Glucose 1-phosphate <=> alpha-D-Glucose 6-phosphate (R00959, EC 5.4.2.2). Catalysed by phosphomannomutase / phosphoglucomutase: Bind_3580.
3. D-Glucose 1-phosphate <=> UDP-glucose. UTP + D-Glucose 1-phosphate <=> Diphosphate + UDP-glucose (R00289, EC 2.7.7.9). Catalysed by UTP--glucose-1-phosphate uridylyltransferase: Bind_0435.

Reaction sequence 3:
1. D-Fructose 6-phosphate <=> D-Mannose 6-phosphate. D-Mannose 6-phosphate <=> D-Fructose 6-phosphate (R00772, EC 5.3.1.8). Catalysed by mannose-1-phosphate guanylyltransferase / mannose-6-phosphate isomerase: Bind_1192, Bind_2642.
2. D-Mannose 6-phosphate <=> D-Mannose 1-phosphate (R01818, EC 5.4.2.8). Catalysed by phosphomannomutase / phosphoglucomutase: Bind_3580.
3. D-Mannose 1-phosphate <=> GDP-mannose. GTP + D-Mannose 1-phosphate <=> Diphosphate + GDP-mannose (R00885, EC 2.7.7.13). Catalysed by mannose-1-phosphate guanylyltransferase / mannose-6-phosphate isomerase: Bind_1192, Bind_2642.

Reaction sequence 4:
1. UDP-glucose => UDP-glucuronate. UDP-glucose + H2O + 2 NAD+ <=> UDP-glucuronate + 2 NADH + 2 H+ (R00286, EC 1.1.1.22). Catalysed by UDPglucose 6-dehydrogenase: Bind_0795, Bind_2639.
2. UDP-glucuronate <=> UDP-D-galacturonate (R01385, EC 5.1.3.6). Catalysed by UDP-glucuronate 4-epimerase: Bind_0796, Bind_2656.

Reaction sequence 5 (genes listed for only part of it):
1. 1,6-Anhydro-N-acetyl-beta-muramate => N-Acetylmuramic acid 6-phosphate. ATP + 1,6-Anhydro-N-acetyl-beta-muramate + H2O <=> ADP + N-Acetylmuramic acid 6-phosphate (R12755, EC 2.7.1.170). Catalysed by anhydro-N-acetylmuramic acid kinase: Bind_0021.
2. N-Acetylmuramic acid 6-phosphate => N-Acetylmuramate. Reaction R11785. No gene is listed for this step.
3. N-Acetylmuramate => N-Acetylmuramic acid alpha-1-phosphate. N-Acetylmuramate + ATP <=> N-Acetylmuramic acid alpha-1-phosphate + ADP (R11024, EC 2.7.1.221). Catalysed by N-acetylmuramate 1-kinase: Bind_0587.
4. N-Acetylmuramic acid alpha-1-phosphate => UDP-N-acetylmuramate. N-Acetylmuramic acid alpha-1-phosphate + UTP <=> UDP-N-acetylmuramate + Diphosphate (R11025, EC 2.7.7.99). Catalysed by N-acetyl-alpha-D-muramate 1-phosphate uridylyltransferase: Bind_0586.

Further reactions:
  UDP-glucuronate => UDP-D-xylose. UDP-glucuronate <=> UDP-D-xylose + CO2 (R01384, EC 4.1.1.35). Catalysed by UDP-glucuronate decarboxylase: Bind_0024.
  UDP-glucose <=> UDP-alpha-D-galactose (R00291, EC 5.1.3.2). Catalysed by UDP-glucose 4-epimerase: Bind_1866.
  N-Acetyl-D-glucosamine => N-Acetyl-alpha-D-glucosamine 1-phosphate. N-Acetyl-D-glucosamine + ATP <=> N-Acetyl-alpha-D-glucosamine 1-phosphate + ADP (R08968, EC 2.7.1.162, 2.7.1.-). Catalysed by N-acetylmuramate 1-kinase: Bind_0587.
  Chitobiose => N-Acetyl-D-glucosamine. Chitobiose + H2O <=> 2 N-Acetyl-D-glucosamine (R00022, EC 3.2.1.52). Catalysed by beta-N-acetylhexosaminidase: Bind_0865, Bind_2290.
  alpha-D-Glucose 6-phosphate <=> beta-D-Fructose 6-phosphate (R02740, EC 5.3.1.9). Catalysed by glucose-6-phosphate isomerase: Bind_2735.
  alpha-D-Glucose 6-phosphate <=> D-Fructose 6-phosphate (R13199, EC 5.3.1.9). Catalysed by glucose-6-phosphate isomerase: Bind_2735.
  D-Glucose 1-phosphate => dTDP-glucose. dTTP + D-Glucose 1-phosphate <=> Diphosphate + dTDP-glucose (R02328, EC 2.7.7.24). Catalysed by glucose-1-phosphate thymidylyltransferase: Bind_0210.
  D-Mannose => D-Mannose 6-phosphate. Protein N(pi)-phospho-L-histidine + D-Mannose <=> Protein histidine + D-Mannose 6-phosphate (R02630, EC 2.7.1.191). Catalysed by mannose PTS system EIIA component: Bind_2738.
  GDP-mannose => GDP-D-mannuronate. GDP-mannose + H2O + 2 NAD+ <=> GDP-D-mannuronate + 2 NADH + 2 H+ (R00880, EC 1.1.1.132). Catalysed by GDP-mannose 6-dehydrogenase: Bind_3885.
  D-Fructose => D-Fructose 6-phosphate. ATP + D-Fructose <=> ADP + D-Fructose 6-phosphate (R00760, EC 2.7.1.4). Catalysed by fructokinase: Bind_2866.

Name of this pathway: Amino sugar and nucleotide sugar metabolism - Beijerinckia indica
KEGG pathway bid00520
Class: Metabolism > Glycan biosynthesis and metabolism

Modules complete in this genome:
  UDP-Glc biosynthesis, Glc => UDP-Glc (M00549)
  UDP-GlcNAc biosynthesis, prokaryotes, Fru-6P => UDP-GlcNAc (M00909)
  UDP-MurNAc biosynthesis, Fru-6P => UDP-MurNAc (M00995)
  UDP-GlcA/GalA biosynthesis, UDP-Glc => UDP-GlcA => UDP-GalA (M00999)
  GDP-Man biosynthesis, Fru-6P => GDP-Man (M01000)
